Bremerella volcania Pan97
=========================

Carbohydrate-active enzymes of this genome, by CAZy family (locus or protein name [GenBank protein]).
Taxonomy ID: 2527984
Lineage: cellular organisms; Bacteria; Pseudomonadati; PVC group; Planctomycetota; Planctomycetia; Pirellulales; Pirellulaceae; Bremerella
Glycoside Hydrolases (GH) in 33 proteins; GlycosylTransferases (GT) in 56 proteins; Polysaccharide Lyases (PL) in 5 proteins; Carbohydrate Esterases (CE) in 8 proteins; Carbohydrate-Binding Modules (CBM) in 16 proteins

GH2
  Pan97_27510 (LacZ) [QDU75716.1]
GH5
  Pan97_36480 [QDU76596.1]
GH10
  Pan97_18970 [QDU74878.1]
GH13
  Pan97_31810 (Ams_1) [QDU76136.1]
  Pan97_47300 (Ams_2) [QDU77657.1]
GH16
  Pan97_19180 [QDU74898.1]
GH33
  Pan97_29160 (Neda_2) [QDU75874.1]
  Pan97_18740 (NanB) [QDU74856.1]
  Pan97_03040 [QDU73334.1]
  Pan97_06090 (Neda_1) (fragment) [QDU73633.1]
GH57
  Pan97_03960 (AmyA) [QDU73425.1]
GH62
  Pan97_22990 (XynC) [QDU75269.1]
GH77
  Pan97_15790 (Malq_1) [QDU74569.1]
  Pan97_33810 (Malq_2) [QDU76333.1]
GH88
  Pan97_25620 [QDU75529.1]
GH97
  Pan97_25110 [QDU75478.1]
GH141
  Pan97_46980 [QDU77626.1]
GH144
  Pan97_12180 [QDU74213.1]
GH158
  Pan97_36750 [QDU76622.1]
GH171
  Pan97_26510 (Estb_2) [QDU75617.1]
GH177
  Pan97_33610 (Iolg_12) [QDU76314.1]
  Pan97_19730 (Iolg_4) [QDU74953.1]
  Pan97_26800 (Iolg_8) [QDU75646.1]
GH186
  Pan97_41710 (MdoG) [QDU77109.1]
GH195
  Pan97_19450 [QDU74925.1]
GHnc
  Pan97_41260 (fragment) [QDU77066.1]
  Pan97_30020 [QDU75958.1]
GT1
  Pan97_27210 [QDU75687.1]
  Pan97_18160 [QDU74800.1]
  Pan97_28950 [QDU75853.1]
  Pan97_01830 [QDU73216.1]
GT2
  Pan97_46770 (Epse_4) [QDU77605.1]
  Pan97_39320 [QDU76875.1]
  Pan97_06600 (Arnc_1) [QDU73662.1]
  Pan97_07200 [QDU73721.1]
  Pan97_44910 (HyaD) [QDU77421.1]
  Pan97_45670 (PgaC) [QDU77497.1]
  Pan97_47150 [QDU77643.1]
  Pan97_07340 (Suns_1) [QDU73735.1]
  Pan97_27350 [QDU75700.1]
  Pan97_31510 (Arnc_3) [QDU76106.1]
  Pan97_24340 (Arnc_2) [QDU75402.1]
  Pan97_50240 (Arnc_5) [QDU77945.1]
  Pan97_41700 (MdoH) [QDU77108.1]
  Pan97_43080 [QDU77243.1]
  Pan97_42730 [QDU77211.1]
  Pan97_49090 [QDU77830.1]
  Pan97_37030 (Arnc_4) [QDU76649.1]
GT2+GT4+GT4
  Pan97_07350 (Msha_2) [QDU73736.1]
GT4
  Pan97_44930 [QDU77423.1]
  Pan97_26080 (Glga_2) [QDU75575.1]
  Pan97_33190 (Pglj_1) [QDU76273.1]
  Pan97_48670 (Pglj_2) [QDU77788.1]
  Pan97_45480 (Gtf1) [QDU77478.1]
  Pan97_04650 (Epsf_1) [QDU73493.1]
  Pan97_17240 (EpsD) [QDU74711.1]
  Pan97_06420 (Mfpsa_1) [QDU73644.1]
  Pan97_36980 (Msha_3) [QDU76644.1]
  Pan97_27800 (PimB) [QDU75738.1]
  Pan97_48720 (KanE) [QDU77793.1]
  Pan97_20840 [QDU75063.1]
  Pan97_40190 (PglA) [QDU76960.1]
  Pan97_47290 [QDU77656.1]
  Pan97_31820 (Mfpsa_2) [QDU76137.1]
  Pan97_47070 (Msha_4) [QDU77635.1]
GT5
  Pan97_03980 (Glga_1) [QDU73427.1]
GT9
  Pan97_18660 (RfaC) [QDU74848.1]
  Pan97_08480 (RfaF) [QDU73848.1]
GT19
  Pan97_12020 [QDU74197.1]
GT25
  Pan97_34370 [QDU76389.1]
GT26
  Pan97_04590 (TagA) [QDU73487.1]
GT30
  Pan97_11070 (WaaA) [QDU74102.1]
GT32
  Pan97_07240 [QDU73725.1]
GT35
  Pan97_15600 (Malp_2) (fragment) [QDU74551.1]
  Pan97_08440 (Malp_1) (fragment) [QDU73844.1]
GT81
  Pan97_47310 (GpgS) [QDU77658.1]
GT105
  Pan97_45860 [QDU77515.1]
GT121
  Pan97_27860 [QDU75744.1]
  Pan97_04600 [QDU73488.1]
  Pan97_18080 [QDU74792.1]
GTnc
  Pan97_27840 (IcaA) [QDU75742.1]
  Pan97_06440 [QDU73646.1]
PL9
  Pan97_11630 (PelL) [QDU74158.1]
PL10
  Pan97_43280 [QDU77262.1]
PL12
  Pan97_38930 (Hepc_2) [QDU76836.1]
  Pan97_24070 (Hepc_1) [QDU75377.1]
PL43
  Pan97_25310 [QDU75498.1]
CE9
  Pan97_45430 (NagA) (fragment) [QDU77473.1]
CE11
  Pan97_35070 (LpxC) [QDU76457.1]
CE14
  Pan97_11200 (Mshb_1) [QDU74115.1]
  Pan97_45010 (Mshb_2) [QDU77431.1]
CE15
  Pan97_35740 [QDU76523.1]
CE19
  Pan97_43790 [QDU77312.1]
CE20
  Pan97_28650 [QDU75823.1]
CEnc
  Pan97_26480 (Axe1-6a_1) [QDU75614.1]
CBM6
  Pan97_50440 (YlII) [QDU77965.1]
CBM32
  Pan97_51710 [QDU78091.1]
CBM38
  Pan97_29890 [QDU75945.1]
CBM38+GH32
  Pan97_38120 (SacC) [QDU76755.1]
CBM47
  Pan97_02350 [QDU73268.1]
CBM48+GH13
  Pan97_36500 (Glgx_2) [QDU76598.1]
  Pan97_52070 (Glgb_2) [QDU78126.1]
  Pan97_16110 (Glgx_1) [QDU74601.1]
  Pan97_05860 (TreZ) [QDU73610.1]
  Pan97_31560 (Glgb_1) [QDU76111.1]
CBM50
  Pan97_19080 [QDU74888.1]
CBM51
  Pan97_02330 [QDU73266.1]
  Pan97_11980 [QDU74193.1]
CBM67
  Pan97_49910 [QDU77912.1]
  Pan97_29900 [QDU75946.1]
CBMnc
  Pan97_27790 [QDU75737.1]